Organism: Homo sapiens

Predicted complexes listed under this subunit:
- LRCH2, [this subunit], LRCH1 [hu.MAP3]
- LRCH4, LRCH2, ISM2, [this subunit], LRCH1 [hu.MAP3]
- LRCH4, LRCH2, ISM2, [this subunit], DOCK6, LRCH1 [hu.MAP3]

Subunit: DOCK8